Cell wall biosynthesis in Dorea formicigenerans ERR2221275
Subsystem of AGORA2 Dorea formicigenerans ERR2221275, a genome-scale metabolic model of Dorea formicigenerans ERR2221275, version 2.01. It holds 29 reactions and 17 genes.

- N-Acetyl-beta-D-mannosaminyl-1,4-N-acetyl-D- glucosaminyldiphosphoundecaprenol + 45 CDPglycerol ⇌ 45 CMP + 45 H+ + Prenol-45n teichoic acid in the cytosol. CDP-glycerol polyglycerophosphate glycerophosphotransferase, no gene assigned. MetaNetX MNXR28650.
- 45 D-alanine + 45 ATP + Prenol-45n teichoic acid → 45 AMP + 45 H2O + 45 Diphosphate + Prenol-45n teichoic acid-alanine substituted in the cytosol. D-alanine-polyphosphoribitol ligase, no gene assigned. MetaNetX MNXR28649.
- Peptidoglycan polymer (n-1 subunits) + Prenol-45n teichoic acid-alanine substituted ⇌ glycerol teichoic acid (n=45), linked, D-ala substituted + Undecaprenyl phosphate in the cytosol. Teichoic acid D-alanine substituted export, encoded by unknown gene and (ERR2221275.contigs.RAST.CDS.251 or ERR2221275.contigs.RAST.CDS.892). MetaNetX MNXR28654.
- UDP-N-acetyl-alpha-D-glucosamine(2-) + Undecaprenyl phosphate → UMP + Undecaprenyl diphospho N-acetyl-glucosamine in the cytosol. UDP-N-acetylglucosamine:undecaprenylphosphate N-acetylglucosamine -1-phosphate transferase (EC 2.7.8.33), no gene assigned. MetaNetX MNXR81467.
- H2O + 30 UDP-N-acetyl-D-galactosamine(2-) + 30 UDPglucose ⇌ minor teichoic acid (acetylgalactosamine glucose phosphate, n=30) + 30 UDP + 30 UMP in the cytosol. Minor teichoic acid synthesis (n=30), no gene assigned. MetaNetX MNXR84311.
- UDP-N-acetylmuramoyl-L-alanyl-gamma-D-glutamyl-L-lysyl-D-alanyl-D-alanine + Undecaprenyl phosphate → Undecaprenyl-diphospho-N-acetylmuramoyl-L-alanyl-gamma-D-glutamyl-L-lysyl-D-alanyl-D-alanine + UMP in the cytosol. phospho-N-acetylmuramoyl-pentapeptide-transferase (gamma-glutamate) (EC 2.7.8.13), encoded by ERR2221275.contigs.RAST.CDS.962. MetaNetX MNXR55822.
- Undecaprenyl-diphospho-N-acetylmuramoyl-L-alanyl-gamma-D-glutamyl-L-lysyl-D-alanyl-D-alanine + UDP-N-acetyl-alpha-D-glucosamine(2-) → H+ + Undecaprenyl-diphospho-N-acetylmuramoyl-(N-acetylglucosamine)-L-alanyl-gamma-D-glutamyl-L-lysyl-D-alanyl-D-alanine + UDP in the cytosol. UDP-N-acetylglucosamine-N-acetylmuramyl-(pentapeptide)pyrophosphoryl-undecaprenol N-acetylglucosamine transferase (EC 2.4.1.227), encoded by ERR2221275.contigs.RAST.CDS.807. MetaNetX MNXR55984.
- ATP + Ammonium + Undecaprenyl-diphospho-N-acetylmuramoyl-(N-acetylglucosamine)-L-alanyl-gamma-D-glutamyl-L-lysyl-D-alanyl-D-alanine → ADP + H+ + phosphate + Undecaprenyl-diphospho-N-acetylmuramoyl-(N-acetylglucosamine)-L-alanyl-D-isoglutaminyl-L-lysyl-D-alanyl-D-alanine in the cytosol. glutamine synthetase (uaaGgla) (EC 6.3.1.2), encoded by ERR2221275.contigs.RAST.CDS.580. MetaNetX MNXR83020.
- Undecaprenyl phosphate + UDP-N-acetylmuramoyl-L-alanyl-D-glutamyl-meso-2,6-diaminopimeloyl-D-alanyl-D-alanine → Undecaprenyl-diphospho-N-acetylmuramoyl-L-alanyl-D-glutamyl-meso-2,6-diaminopimeloyl-D-alanyl-D-alanine + UMP in the cytosol. phospho-N-acetylmuramoyl-pentapeptide-transferase (meso-2,6-diaminopimelate) (EC 2.7.8.13), encoded by ERR2221275.contigs.RAST.CDS.962. MetaNetX MNXR4101.
- UDP-N-acetyl-alpha-D-glucosamine(2-) + Undecaprenyl-diphospho-N-acetylmuramoyl-L-alanyl-D-glutamyl-meso-2,6-diaminopimeloyl-D-alanyl-D-alanine → H+ + Undecaprenyl-diphospho-N-acetylmuramoyl-(N-acetylglucosamine)-L-ala-D-glu-meso-2,6-diaminopimeloyl-D-ala-D-ala + UDP in the cytosol. UDP-N-acetylglucosamine-N-acetylmuramyl-(pentapeptide)pyrophosphoryl-undecaprenol N-acetylglucosamine transferase (EC 2.4.1.227), encoded by ERR2221275.contigs.RAST.CDS.807. MetaNetX MNXR55985.
- ATP + Ammonium + Undecaprenyl-diphospho-N-acetylmuramoyl-(N-acetylglucosamine)-L-ala-D-glu-meso-2,6-diaminopimeloyl-D-ala-D-ala → ADP + H+ + phosphate + Undecaprenyl-diphospho-N-acetylmuramoyl-(N-acetylglucosamine)-L-alanyl-D-glutaminyl-meso-2,6-diaminopimeloyl-D-alanyl-D-alanine in the cytosol. glutamine synthetase (uaagmda) (EC 6.3.1.2), encoded by ERR2221275.contigs.RAST.CDS.580. MetaNetX MNXR83021.
- Peptidoglycan polymer (n-1 subunits) + H+ + Undecaprenyl-diphospho-N-acetylmuramoyl-(N-acetylglucosamine)-L-ala-D-glu-meso-2,6-diaminopimeloyl-D-ala-D-ala → Peptidoglycan polymer (n subunits) + CO2 + Undecaprenyl diphosphate in the cytosol. Peptidoglycan subunit synthesis, encoded by ERR2221275.contigs.RAST.CDS.1140. MetaNetX MNXR67415.
- H2O + Undecaprenyl diphosphate → H+ + phosphate + Undecaprenyl phosphate in the cytosol. undecaprenyl-diphosphatase (EC 3.6.1.27), encoded by ERR2221275.contigs.RAST.CDS.2361. MetaNetX MNXR55989.
- Peptidoglycan polymer (n-1 subunits) + Prenol-45n teichoic acid-glucose substituted ⇌ glycerol teichoic acid (n=45), linked, glucose substituted + Undecaprenyl phosphate in the cytosol. Teichoic acid glucose substituted export, encoded by unknown gene and (ERR2221275.contigs.RAST.CDS.892 or ERR2221275.contigs.RAST.CDS.251). MetaNetX MNXR28653.
- Peptidoglycan polymer (n-1 subunits) + Prenol-45n teichoic acid ⇌ glycerol teichoic acid (n=45), linked, unsubstituted + Undecaprenyl phosphate in the cytosol. Teichoic acid unsubstituted export, encoded by (ERR2221275.contigs.RAST.CDS.251 or ERR2221275.contigs.RAST.CDS.892) and unknown gene. MetaNetX MNXR28652.
- Prenol-45n teichoic acid + 45 UDPglucose ⇌ 45 H+ + Prenol-45n teichoic acid-glucose substituted + 45 UDP in the cytosol. Polyglycerol-phosphate alpha-glucosyltransferase, no gene assigned. MetaNetX MNXR80491.
- Acetyl-CoA + D-Glucosamine 1-phosphate → N-Acetyl-D-glucosamine 1-phosphate + CoA + H+ in the cytosol. glucosamine-1-phosphate N-acetyltransferase (EC 2.3.1.157), encoded by unknown gene and ERR2221275.contigs.RAST.CDS.3273. MetaNetX MNXR2417.
- ATP + Ammonium + Undecaprenyl-diphospho-N-acetylmuramoyl-(N-acetylglucosamine)-L-alanyl-D-glutamyl-L-lysyl-D-alanyl-D-alanine → ADP + H+ + phosphate + Undecaprenyl-diphospho-N-acetylmuramoyl-(N-acetylglucosamine)-L-alanyl-D-glutaminyl-L-lysyl-D-alanyl-D-alanine in the cytosol. glutamine synthetase (uaaAgld) (EC 6.3.1.2), encoded by ERR2221275.contigs.RAST.CDS.580. MetaNetX MNXR83019.
- Glycerol 3-phosphate + fa6coa,Iso-C16:0 CoA Isohexadecanoyl-CoA ⇌ 1-hexadecanoyl-sn-glycerol 3-phosphate + CoA in the cytosol. Hexadecanoyl(palmitoyl)-glycerol-3-phosphate O-acyltransferase, encoded by ERR2221275.contigs.RAST.CDS.1689 and ERR2221275.contigs.RAST.CDS.3109. MetaNetX MNXR80496.
- D-Glucosamine 1-phosphate ⇌ D-Glucosamine 6-phosphate in the cytosol. phosphoglucosamine mutase (EC 5.4.2.10), encoded by ERR2221275.contigs.RAST.CDS.1765. MetaNetX MNXR4183.
- Glycerol 3-phosphate + Stearoyl-CoA (n-C18:0CoA) → 1-octadecanoyl-sn-glycerol 3-phosphate + CoA in the cytosol. Stearoyl-glycerol-3-phosphate O-acyltransferase, encoded by ERR2221275.contigs.RAST.CDS.1689 and ERR2221275.contigs.RAST.CDS.3109. MetaNetX MNXR92341.
- Glycerol 3-phosphate + Tetradecanoyl-CoA (n-C14:0CoA) ⇌ 1-tetradecanoyl-sn-glycerol 3-phosphate + CoA in the cytosol. Tetradecanoyl-CoA(myristoyl)-glycerol-3-phosphate O-acyltransferase, encoded by ERR2221275.contigs.RAST.CDS.1689 and ERR2221275.contigs.RAST.CDS.3109. MetaNetX MNXR28660.
- dTDP-4-dehydro-6-deoxy-alpha-D-glucose(2-) → dTDP-4-dehydro-6-deoxy-L-mannose(2-) in the cytosol. DTDP-4-Dehydrorhamnose 3, 5-Epimerase (EC 5.1.3.13), encoded by ERR2221275.contigs.RAST.CDS.903. MetaNetX MNXR74752.
- H+ + NADPH + UDP-N-acetyl-3-O-(1-carboxyvinyl)-D-glucosamine → NADP+ + UDP-N-acetylmuramate in the cytosol. UDP-N-acetylenolpyruvoylglucosamine reductase (EC 1.1.1.158), encoded by ERR2221275.contigs.RAST.CDS.2691. MetaNetX MNXR55988.
- L-alanine + ATP + UDP-N-acetylmuramate → ADP + H+ + phosphate + UDP-N-acetylmuramoyl-L-alanine in the cytosol. UDP-N-acetylmuramoyl-L-alanine synthetase (EC 6.3.2.8), encoded by ERR2221275.contigs.RAST.CDS.444. MetaNetX MNXR55986.
- ATP + D-Glutamate + UDP-N-acetylmuramoyl-L-alanine → ADP + H+ + phosphate + UDP-N-acetylmuramoyl-L-alanyl-D-glutamate in the cytosol. UDP-N-acetylmuramoyl-L-alanyl-D-glutamate synthetase (EC 6.3.2.9), encoded by ERR2221275.contigs.RAST.CDS.963. MetaNetX MNXR5205.
- meso-2,6-Diaminoheptanedioate + ATP + UDP-N-acetylmuramoyl-L-alanyl-D-glutamate → ADP + H+ + phosphate + UDP-N-acetylmuramoyl-L-alanyl-D-gamma-glutamyl-meso-2,6-diaminopimelate in the cytosol. UDP-N-acetylmuramoyl-L-alanyl-D-glutamyl-meso-2,6-diaminopimelate synthetase (EC 6.3.2.13), encoded by ERR2221275.contigs.RAST.CDS.2074. MetaNetX MNXR5186.
- D-Alanyl-D-alanine + ATP + UDP-N-acetylmuramoyl-L-alanyl-D-gamma-glutamyl-meso-2,6-diaminopimelate → ADP + H+ + phosphate + UDP-N-acetylmuramoyl-L-alanyl-D-glutamyl-meso-2,6-diaminopimeloyl-D-alanyl-D-alanine in the cytosol. UDP-N-acetylmuramoyl-L-alanyl-D-glutamyl-meso-2,6-diaminopimeloyl-D-alanyl-D-alanine synthetase (EC 6.3.2.15), no gene assigned. MetaNetX MNXR5251.
- Farnesyl diphosphate + 8 Isopentenyl diphosphate → 8 Diphosphate + Undecaprenyl diphosphate in the cytosol. Undecaprenyl diphosphate synthase (EC 2.5.1.31), encoded by ERR2221275.contigs.RAST.CDS.1115. MetaNetX MNXR55990.